Organism: Durio zibethinus
Source: MapMan bin assignment (PLAZA 5.0)

Genes assigned to this bin (2):
- Duzib106G1326
- Duzib177G0505

MapMan bin: Chromatin organisation > nucleosome remodeling > SWI/SNF chromatin remodeling complexes > BAF-type modules > component AN3/GIF
Identifier: 12.4.1.2.1
Parent bin: Chromatin organisation > nucleosome remodeling > SWI/SNF chromatin remodeling complexes > BAF-type modules
